MapMan bin: Protein biosynthesis > aminoacyl-tRNA synthetase activities > valine-tRNA ligase
Species: Chlamydomonas reinhardtii
Database: MapMan bin assignment (PLAZA 5.0)
Identifier: 17.2.22
Parent bin: Protein biosynthesis > aminoacyl-tRNA synthetase activities

Genes assigned to this bin (2):
- CHLRE_07g350500v5 (uncharacterized protein)
- CHLRE_12g537100v5 (uncharacterized protein)
